Organism: Methanothermobacter marburgensis str. Marburg. Proteins placed by automatic annotation (unreviewed entries).

Sub-pathway: 2-oxobutanoate from pyruvate
Step 1 of 3: (R)-citramalate synthase (EC 2.3.3.21). Genes: cimA (MTBMA_c11190, D9PWW5)
  pyruvate + acetyl-CoA + H2O = (3R)-citramalate + CoA + H(+) [RHEA:19045]

Sub-pathway: L-isoleucine from 2-oxobutanoate
Step 1 of 4: acetolactate synthase (EC 2.2.1.6). Genes: ilvH (MTBMA_c00300, D9PYU5), ilvB (MTBMA_c00310, D9PYU6)
  2 pyruvate + H(+) = (2S)-2-acetolactate + CO2 [RHEA:25249]
Step 2 of 4: ketol-acid reductoisomerase (NADP(+)) (EC 1.1.1.86); ketol-acid reductoisomerase [NAD(P)(+)] (EC 1.1.1.383); ketol-acid reductoisomerase (NAD(+)) (EC 1.1.1.382). Genes: ilvC (MTBMA_c00290, D9PYU4)
  (2R)-2,3-dihydroxy-3-methylbutanoate + NADP(+) = (2S)-2-acetolactate + NADPH + H(+) [RHEA:22068]
  (2R,3R)-2,3-dihydroxy-3-methylpentanoate + NADP(+) = (S)-2-ethyl-2-hydroxy-3-oxobutanoate + NADPH + H(+) [RHEA:13493]
  (2R)-2,3-dihydroxy-3-methylbutanoate + NAD(+) = (2S)-2-acetolactate + NADH + H(+) [RHEA:30627]
Step 3 of 4: dihydroxy-acid dehydratase (EC 4.2.1.9). Genes: ilvD (MTBMA_c00370, D9PYV1)
  (2R,3R)-2,3-dihydroxy-3-methylpentanoate = (S)-3-methyl-2-oxopentanoate + H2O [RHEA:27694]
  (2R)-2,3-dihydroxy-3-methylbutanoate = 3-methyl-2-oxobutanoate + H2O [RHEA:24809]
Step 4 of 4: branched-chain-amino-acid transaminase (EC 2.6.1.42). Genes: ilvE (MTBMA_c00170, D9PYT4)
  L-leucine + 2-oxoglutarate = 4-methyl-2-oxopentanoate + L-glutamate [RHEA:18321]
  L-valine + 2-oxoglutarate = 3-methyl-2-oxobutanoate + L-glutamate [RHEA:24813]
  L-isoleucine + 2-oxoglutarate = (S)-3-methyl-2-oxopentanoate + L-glutamate [RHEA:24801]

Pathway: L-isoleucine biosynthesis (amino-acid biosynthesis) in Methanothermobacter marburgensis str. Marburg.
